DNA replication - Methylocystis rosea
KEGG pathway mros03030
Organism: Methylocystis rosea (Prokaryotes > Bacteria > Alphaproteobacteria > Methylocystis)
Derived from the reference map by orthology, which does not show that the pathway is active here.
Class: Genetic Information Processing > Replication and repair

Genes:
* EHO51_14625: DNA polymerase III subunit epsilon [K02342; EC 2.7.7.7]
* EHO51_06960: DNA polymerase III subunit alpha [K02337; EC 2.7.7.7]
* EHO51_09615: DNA polymerase III subunit gamma/tau [K02343; EC 2.7.7.7]
* EHO51_06705: DNA polymerase III subunit delta' [K02341; EC 2.7.7.7]
* holA (EHO51_02550): DNA polymerase III subunit delta [K02340; EC 2.7.7.7]
* EHO51_04320: DNA polymerase III subunit chi [K02339; EC 2.7.7.7]
* EHO51_15365: DNA polymerase III subunit beta [K02338; EC 2.7.7.7]
* EHO51_06340: replicative DNA helicase [K02314; EC 5.6.2.3]
* EHO51_01045: DNA primase [K02316; EC 2.7.7.101]
* ssb (EHO51_03405): single-stranded DNA-binding protein [K03111]
* EHO51_17910: single-stranded DNA-binding protein [K03111]
* EHO51_19725: single-stranded DNA-binding protein [K03111]
* EHO51_09185: ribonuclease HI [K03469; EC 3.1.26.4]
* polA (EHO51_09675): DNA polymerase I [K02335; EC 2.7.7.7]
* ligA (EHO51_09975): NAD-dependent DNA ligase LigA [K01972; EC 6.5.1.2]
